Aromatic amino acid biosynthesis in Citrobacter freundii CFNIH1

Genome GCA_000648515.1 (Gammaproteobacteria); 17 of 23 orthologous groups present.

- AroG1, 3-deoxy-D-arabino-heptulosonate 7-phosphate (DAHP) synthase (COG0722; EC 2.5.1.54): CFNIH1_13890 (AHY12562.1, 350 aa), CFNIH1_16710 (AHY13102.1, 348 aa), CFNIH1_24400 (AHY14558.1, 356 aa)
- AroB, 3-dehydroquinate synthetase (COG0337; EC 4.2.3.4): CFNIH1_04615 (AHY10822.1, 362 aa)
- AroD, 3-dehydroquinate dehydratase (COG0710; EC 4.2.1.10): CFNIH1_16770 (AHY13114.1, 252 aa)
- AroE, Shikimate 5-dehydrogenase (COG0169; EC 1.1.1.25): CFNIH1_04080 (AHY10716.1, 273 aa), CFNIH1_16775 (AHY13115.1, 288 aa)
- AroK, Shikimate kinase (COG0703; EC 2.7.1.71): CFNIH1_04620 (AHY10823.1, 173 aa), CFNIH1_12005 (AHY12208.1, 181 aa)
- AroA, 5-enolpyruvylshikimate-3-phosphate synthase (COG0128; EC 2.5.1.19): CFNIH1_14570 (AHY12694.1, 427 aa)
- AroC, Chorismate synthase (COG0082; EC 4.2.3.5): CFNIH1_23200 (AHY14334.1, 361 aa)
- PheA, Chorismate mutase (COG1605; EC 5.4.99.5): CFNIH1_24390 (AHY14556.1, 386 aa), CFNIH1_24395 (AHY14557.1, 373 aa)
- PheA2, Prephenate dehydratase (COG0077; EC 4.2.1.51): CFNIH1_24390 (AHY14556.1, 386 aa)
- TyrA, Prephenate dehydrogenase (COG0287; EC 1.3.1.12): CFNIH1_24395 (AHY14557.1, 373 aa)
- TrpE, Anthranilate/para-aminobenzoate synthases component I (COG0147): CFNIH1_18915 (AHY13522.1, 520 aa), CFNIH1_19875 (AHY13702.1, 453 aa)
- PabA, Anthranilate/para-aminobenzoate synthase component II (glutamine amidotransferase) (COG0512): CFNIH1_04540 (AHY10808.1, 187 aa), CFNIH1_18920 (AHY13523.1, 531 aa)
- TrpD, Anthranilate phosphoribosyltransferase glycosyltransferase domain (COG0547; EC 2.4.2.18): CFNIH1_14115 (AHY12607.1, 322 aa), CFNIH1_18920 (AHY13523.1, 531 aa)
- TrpF, Phosphoribosylanthranilate isomerase (COG0135; EC 5.3.1.24): CFNIH1_18925 (AHY13524.1, 452 aa)
- TrpC, Indole-3-glycerol phosphate synthase (COG0134; EC 4.1.1.48): CFNIH1_18925 (AHY13524.1, 452 aa)
- TrpA, Tryptophan synthase alpha chain (COG0159; EC 4.2.1.20): CFNIH1_18935 (AHY13526.1, 268 aa)
- TrpB, Tryptophan synthase beta chain (COG0133; EC 4.2.1.20): CFNIH1_18930 (AHY13525.1, 397 aa)
Not found in this genome: AroGA (COG2876), AroG2 (COG3200), AroQ (COG0757), AroK2 (COG1685), AroH (COG4401), TrpB2 (COG1350)
